One subsystem of EMBL GEMs Corynebacterium phocae M408 89 1, a genome-scale metabolic model of Corynebacterium phocae M408 89 1: 7 reactions.
The model file names no subsystems; reactions are grouped by the subsystem or pathway that their identifiers have in BiGG, VMH, KEGG or MetaCyc, so a group may be only a fragment of its pathway.

- 3-Methylbutanoic acid [extracellular space] <=> 3-Methylbutanoic acid [periplasm]. 3-methylbutanoic acid transport via diffusion (extracellular to periplasm), no gene assigned.
- Arsenate [extracellular space] <=> Arsenate [periplasm]. Arsenate transporter (extracellular to periplasm), no gene assigned.
- Catechol [extracellular space] <=> Catechol [periplasm]. Catechol transport via diffusion  extracellular to periplasm, no gene assigned.
- Dodecanoate (n-C12:0) [extracellular space] => Dodecanoate (n-C12:0) [periplasm]. Fatty acid (dodecanoate) transport via facilitated irreversible diffusion (extracellular to periplasm), no gene assigned.
- 4-Hydroxyphenylacetate [extracellular space] <=> 4-Hydroxyphenylacetate [periplasm]. 4-hydroxyphenylacetate transport via diffusion (extracellular to periplasm), no gene assigned.
- Protoheme [periplasm] => Protoheme [extracellular space]. Protoheme transport irreversible out via diffusion (periplasm to extracellular), no gene assigned.
- Tetradecenoate (n-C14:1) [extracellular space] => Tetradecenoate (n-C14:1) [periplasm]. Tetradecenoate transport via facilitated irreversible diffusion (extracellular to periplasm), no gene assigned.

Subsystem: Transport, Outer Membrane